NAD(+) biosynthesis in Natrinema gari JCM 14663

Class: Cofactor biosynthesis. Proteins placed by automatic annotation (unreviewed entries).

Sub-pathway: NAD(+) from deamido-NAD(+) (ammonia route)
Step 1 of 1: NAD(+) synthase (EC 6.3.1.5). Genes: nadE (C486_13442, L9YY84), C486_09870 (L9Z2W0)
  deamido-NAD(+) + NH4(+) + ATP = AMP + diphosphate + NAD(+) + H(+) [RHEA:21188]

Sub-pathway: NAD(+) from nicotinamide D-ribonucleotide
Step 1 of 1: nicotinamide-nucleotide adenylyltransferase (EC 2.7.7.1). Genes: C486_14869 (L9YXS1)
  beta-nicotinamide D-ribonucleotide + ATP + H(+) = diphosphate + NAD(+) [RHEA:21360]

Sub-pathway: quinolinate from iminoaspartate
Step 1 of 1: quinolinate synthase (EC 2.5.1.72). Genes: nadA (C486_13472, L9YZU4)
  iminosuccinate + dihydroxyacetone phosphate = quinolinate + phosphate + 2 H2O + H(+) [RHEA:25888]

Sub-pathway: nicotinate D-ribonucleotide from quinolinate
Step 1 of 1: nicotinate-nucleotide diphosphorylase (carboxylating) (EC 2.4.2.19). Genes: C486_13482 (L9YW57)
  nicotinate beta-D-ribonucleotide + CO2 + diphosphate = quinolinate + 5-phospho-alpha-D-ribose 1-diphosphate + 2 H(+) [RHEA:12733]

Not placed at a step:
Other members. Genes: C486_13477 (L9YWD3)
